Valine, leucine and isoleucine degradation - Egretta garzetta (little egret)
KEGG pathway egz00280
Organism: Egretta garzetta (little egret) (Eukaryotes > Animals > Birds > other Neoaves)
The steps and any description are KEGG's general ones. This genome's genes are matched to them by orthology.
Only part of this genome's gene assignments is listed here.
Class: Metabolism > Amino acid metabolism

Propanoyl-CoA metabolism, propanoyl-CoA => succinyl-CoA (module M00741, complete in this genome):
(1) Propanoyl-CoA => (S)-Methylmalonyl-CoA. ATP + Propanoyl-CoA + HCO3- <=> ADP + Orthophosphate + (S)-Methylmalonyl-CoA (R01859, EC 6.4.1.3). Catalysed by propionyl-CoA carboxylase alpha subunit: 104135673; propionyl-CoA carboxylase beta subunit: PCCB (104131260).
(2) (S)-Methylmalonyl-CoA <=> (R)-Methylmalonyl-CoA. (R)-Methylmalonyl-CoA <=> (S)-Methylmalonyl-CoA (R02765, EC 5.1.99.1). Catalysed by methylmalonyl-CoA/ethylmalonyl-CoA epimerase: MCEE (104130759).
(3) (R)-Methylmalonyl-CoA <=> Succinyl-CoA (R00833, EC 5.4.99.2). Catalysed by methylmalonyl-CoA mutase: MMUT (104127002).

Leucine degradation, leucine => acetoacetate + acetyl-CoA (module M00036, partly present):
(1) L-Leucine <=> 4-Methyl-2-oxopentanoate. L-Leucine + 2-Oxoglutarate <=> 4-Methyl-2-oxopentanoate + L-Glutamate (R01090, EC 2.6.1.42). Catalysed by branched-chain amino acid aminotransferase: BCAT1 (104135088).
(2) 4-Methyl-2-oxopentanoate + Enzyme N6-(lipoyl)lysine => [Dihydrolipoyllysine-residue (2-methylpropanoyl)transferase] S-(3-methylbutanoyl)dihydrolipoyllysine. 4-Methyl-2-oxopentanoate + Thiamin diphosphate <=> 3-Methyl-1-hydroxybutyl-ThPP + CO2 (R07601, EC 1.2.4.4). Catalysed by 2-oxoisovalerate dehydrogenase E1 component subunit beta: BCKDHB (104132743). Then: 3-Methyl-1-hydroxybutyl-ThPP + Enzyme N6-(lipoyl)lysine <=> [Dihydrolipoyllysine-residue (2-methylpropanoyl)transferase] S-(3-methylbutanoyl)dihydrolipoyllysine + Thiamin diphosphate (R07602, EC 1.2.4.4). Catalysed by 2-oxoisovalerate dehydrogenase E1 component subunit beta: BCKDHB.
(3) [Dihydrolipoyllysine-residue (2-methylpropanoyl)transferase] S-(3-methylbutanoyl)dihydrolipoyllysine => 3-Methylbutanoyl-CoA + Enzyme N6-(dihydrolipoyl)lysine. 3-Methylbutanoyl-CoA + Enzyme N6-(dihydrolipoyl)lysine <=> CoA + [Dihydrolipoyllysine-residue (2-methylpropanoyl)transferase] S-(3-methylbutanoyl)dihydrolipoyllysine (R04097, EC 2.3.1.168). Catalysed by 2-oxoisovalerate dehydrogenase E2 component (dihydrolipoyl transacylase): DBT (104134030).
(4) Enzyme N6-(dihydrolipoyl)lysine => Enzyme N6-(lipoyl)lysine. Enzyme N6-(dihydrolipoyl)lysine + NAD+ <=> Enzyme N6-(lipoyl)lysine + NADH + H+ (R07618, EC 1.8.1.4). Catalysed by dihydrolipoyl dehydrogenase: DLD (104123791).
(5) From the product of step 3: 3-Methylbutanoyl-CoA => 3-Methylcrotonyl-CoA. 3-Methylbutanoyl-CoA + FAD <=> 3-Methylcrotonyl-CoA + FADH2 (R04095, EC 1.3.8.4, 1.3.8.7). Catalysed by acyl-CoA dehydrogenase: ACADM (104123852); isovaleryl-CoA dehydrogenase: IVD (104130077).
(6) 3-Methylcrotonyl-CoA => 3-Methylglutaconyl-CoA. ATP + 3-Methylcrotonyl-CoA + HCO3- <=> ADP + Orthophosphate + 3-Methylglutaconyl-CoA (R04138, EC 6.4.1.4). Catalysed by 3-methylcrotonyl-CoA carboxylase alpha subunit: MCCC1 (104123297); 3-methylcrotonyl-CoA carboxylase beta subunit: 104123917, MCCC2 (104135049).
(7) 3-Methylglutaconyl-CoA <=> (S)-3-Hydroxy-3-methylglutaryl-CoA. (S)-3-Hydroxy-3-methylglutaryl-CoA <=> 3-Methylglutaconyl-CoA + H2O (R02085, EC 4.2.1.18). Catalysed by methylglutaconyl-CoA hydratase: AUH (104126927).
(8) (S)-3-Hydroxy-3-methylglutaryl-CoA => Acetoacetate. (S)-3-Hydroxy-3-methylglutaryl-CoA <=> Acetyl-CoA + Acetoacetate (R01360, EC 4.1.3.4). Catalysed by hydroxymethylglutaryl-CoA lyase: HMGCLL1 (104126234), HMGCL (104134910).

Further reactions:
* 3-Methyl-2-oxobutanoic acid + Thiamin diphosphate => 2-Methyl-1-hydroxypropyl-ThPP. 3-Methyl-2-oxobutanoic acid + Thiamin diphosphate <=> 2-Methyl-1-hydroxypropyl-ThPP + CO2 (R07599, EC 1.2.4.4). Catalysed by 2-oxoisovalerate dehydrogenase E1 component subunit beta: BCKDHB.
* 2-Methyl-1-hydroxypropyl-ThPP + Enzyme N6-(lipoyl)lysine <=> [Dihydrolipoyllysine-residue (2-methylpropanoyl)transferase] S-(2-methylpropanoyl)dihydrolipoyllysine + Thiamin diphosphate (R07600, EC 1.2.4.4). Catalysed by 2-oxoisovalerate dehydrogenase E1 component subunit beta: BCKDHB.
* (S)-3-Methyl-2-oxopentanoic acid + Thiamin diphosphate => 2-Methyl-1-hydroxybutyl-ThPP. (S)-3-Methyl-2-oxopentanoic acid + Thiamin diphosphate <=> 2-Methyl-1-hydroxybutyl-ThPP + CO2 (R07603, EC 1.2.4.4). Catalysed by 2-oxoisovalerate dehydrogenase E1 component subunit beta: BCKDHB.
* Enzyme N6-(lipoyl)lysine + 2-Methyl-1-hydroxybutyl-ThPP => [Dihydrolipoyllysine-residue (2-methylpropanoyl)transferase] S-(2-methylbutanoyl)dihydrolipoyllysine + Thiamin diphosphate. 2-Methyl-1-hydroxybutyl-ThPP + Enzyme N6-(lipoyl)lysine <=> [Dihydrolipoyllysine-residue (2-methylpropanoyl)transferase] S-(2-methylbutanoyl)dihydrolipoyllysine + Thiamin diphosphate (R07604, EC 1.2.4.4). Catalysed by 2-oxoisovalerate dehydrogenase E1 component subunit beta: BCKDHB.
* [Dihydrolipoyllysine-residue (2-methylpropanoyl)transferase] S-(2-methylbutanoyl)dihydrolipoyllysine => (S)-2-Methylbutanoyl-CoA + Enzyme N6-(dihydrolipoyl)lysine. (S)-2-Methylbutanoyl-CoA + Enzyme N6-(dihydrolipoyl)lysine <=> CoA + [Dihydrolipoyllysine-residue (2-methylpropanoyl)transferase] S-(2-methylbutanoyl)dihydrolipoyllysine (R03174, EC 2.3.1.168). Catalysed by 2-oxoisovalerate dehydrogenase E2 component (dihydrolipoyl transacylase): DBT.
* (S)-2-Methylbutanoyl-CoA => 2-Methylbut-2-enoyl-CoA. (S)-2-Methylbutanoyl-CoA + Acceptor <=> 2-Methylbut-2-enoyl-CoA + Reduced acceptor (R03172, EC 1.3.8.1, 1.3.8.5, 1.3.8.7). Catalysed by butyryl-CoA dehydrogenase: ACADS (104129891); acyl-CoA dehydrogenase: ACADM; short-chain 2-methylacyl-CoA dehydrogenase: ACADSB (104128327).
* 2-Methylbut-2-enoyl-CoA => (2S,3S)-3-Hydroxy-2-methylbutanoyl-CoA. (2S,3S)-3-Hydroxy-2-methylbutanoyl-CoA <=> 2-Methylbut-2-enoyl-CoA + H2O (R04204, EC 4.2.1.17). Catalysed by enoyl-CoA hydratase: ECHS1 (104125143); enoyl-CoA hydratase / 3-hydroxyacyl-CoA dehydrogenase / 3,2-trans-enoyl-CoA isomerase: EHHADH (104131306); enoyl-CoA hydratase / long-chain 3-hydroxyacyl-CoA dehydrogenase: HADHA (104130955).
* (2S,3S)-3-Hydroxy-2-methylbutanoyl-CoA <=> 2-Methylacetoacetyl-CoA. (2S,3S)-3-Hydroxy-2-methylbutanoyl-CoA + NAD+ <=> 2-Methylacetoacetyl-CoA + NADH + H+ (R04203, EC 1.1.1.35). Catalysed by 3-hydroxyacyl-CoA dehydrogenase: HADH (104135502); enoyl-CoA hydratase / 3-hydroxyacyl-CoA dehydrogenase / 3,2-trans-enoyl-CoA isomerase: EHHADH.
* 2-Methylacetoacetyl-CoA => Propanoyl-CoA + Acetyl-CoA. Propanoyl-CoA + Acetyl-CoA <=> CoA + 2-Methylacetoacetyl-CoA (R00927, EC 2.3.1.16). Catalysed by acetyl-CoA acyltransferase 2: ACAA2 (104134191); acetyl-CoA acyltransferase: HADHB (104130919); acetyl-CoA acyltransferase 1: ACAA1 (104130983).
* Acetyl-CoA <=> Acetoacetyl-CoA. 2 Acetyl-CoA <=> CoA + Acetoacetyl-CoA (R00238, EC 2.3.1.16, 2.3.1.9). Catalysed by acetyl-CoA C-acetyltransferase: ACAT2 (104124816), ACAT1 (104130066); acetyl-CoA acyltransferase 2: ACAA2; acetyl-CoA acyltransferase: HADHB; acetyl-CoA acyltransferase 1: ACAA1.
* Acetyl-CoA + Acetoacetyl-CoA => (S)-3-Hydroxy-3-methylglutaryl-CoA. (S)-3-Hydroxy-3-methylglutaryl-CoA + CoA <=> Acetyl-CoA + H2O + Acetoacetyl-CoA (R01978, EC 2.3.3.10). Catalysed by hydroxymethylglutaryl-CoA synthase: HMGCS1 (104121815), HMGCS2 (104132073).
* [Dihydrolipoyllysine-residue (2-methylpropanoyl)transferase] S-(2-methylpropanoyl)dihydrolipoyllysine => 2-Methylpropanoyl-CoA + Enzyme N6-(dihydrolipoyl)lysine. 2-Methylpropanoyl-CoA + Enzyme N6-(dihydrolipoyl)lysine <=> CoA + [Dihydrolipoyllysine-residue (2-methylpropanoyl)transferase] S-(2-methylpropanoyl)dihydrolipoyllysine (R02662, EC 2.3.1.168). Catalysed by 2-oxoisovalerate dehydrogenase E2 component (dihydrolipoyl transacylase): DBT.
* 2-Methylpropanoyl-CoA => 2-Methylprop-2-enoyl-CoA. 2-Methylpropanoyl-CoA + Acceptor <=> 2-Methylprop-2-enoyl-CoA + Reduced acceptor (R02661, EC 1.3.8.1, 1.3.8.5, 1.3.8.7, 1.3.99.-). Catalysed by butyryl-CoA dehydrogenase: ACADS; acyl-CoA dehydrogenase: ACADM; short-chain 2-methylacyl-CoA dehydrogenase: ACADSB; isobutyryl-CoA dehydrogenase: ACAD8 (104129215).
* 2-Methylprop-2-enoyl-CoA => (S)-3-Hydroxyisobutyryl-CoA. 2-Methylprop-2-enoyl-CoA + H2O <=> (S)-3-Hydroxyisobutyryl-CoA (R04224, EC 4.2.1.17). Catalysed by enoyl-CoA hydratase: ECHS1; enoyl-CoA hydratase / 3-hydroxyacyl-CoA dehydrogenase / 3,2-trans-enoyl-CoA isomerase: EHHADH; enoyl-CoA hydratase / long-chain 3-hydroxyacyl-CoA dehydrogenase: HADHA.
* (S)-3-Hydroxyisobutyryl-CoA => (S)-3-Hydroxyisobutyrate. (S)-3-Hydroxyisobutyryl-CoA + H2O <=> CoA + (S)-3-Hydroxyisobutyrate (R05064, EC 3.1.2.4). Catalysed by 3-hydroxyisobutyryl-CoA hydrolase: HIBCH (104130495).
* (S)-3-Hydroxyisobutyrate <=> (S)-Methylmalonate semialdehyde. (S)-3-Hydroxyisobutyrate + NAD+ <=> (S)-Methylmalonate semialdehyde + NADH + H+ (R05066, EC 1.1.1.31). Catalysed by 3-hydroxyisobutyrate dehydrogenase: HIBADH (104126135).
* (S)-Methylmalonate semialdehyde => Methylmalonate. (S)-Methylmalonate semialdehyde + NAD+ + H2O <=> Methylmalonate + NADH + H+ (R03869, EC 1.2.1.3). Catalysed by aldehyde dehydrogenase (NAD+): ALDH3A2 (104121895), ALDH2 (104123781); aldehyde dehydrogenase family 9 member A1: ALDH9A1 (104132054); aldehyde dehydrogenase family 7 member A1: ALDH7A1 (104124248).
* Methylmalonate => (R)-Methylmalonyl-CoA. Methylmalonate + CoA + ATP <=> (R)-Methylmalonyl-CoA + AMP + Diphosphate (R03383, EC 6.2.1.-). Catalysed by malonyl-CoA/methylmalonyl-CoA synthetase: ACSF3 (104127039).
* (S)-Methylmalonate semialdehyde => Methylmalonate. Methylmalonate + Hydrogen peroxide <=> (S)-Methylmalonate semialdehyde + Oxygen + H2O (R03871, EC 1.2.3.1). Catalysed by aldehyde oxidase: 104130522.
* 3-Methylcrotonyl-CoA <=> 3-Hydroxyisovaleryl-CoA. 3-Hydroxyisovaleryl-CoA <=> 3-Methylcrotonyl-CoA + H2O (R04137, EC 4.2.1.17). Catalysed by enoyl-CoA hydratase: ECHS1; enoyl-CoA hydratase / 3-hydroxyacyl-CoA dehydrogenase / 3,2-trans-enoyl-CoA isomerase: EHHADH; enoyl-CoA hydratase / long-chain 3-hydroxyacyl-CoA dehydrogenase: HADHA.
* Acetoacetate <=> Acetoacetyl-CoA. Succinyl-CoA + Acetoacetate <=> Succinate + Acetoacetyl-CoA (R00410, EC 2.8.3.5). Catalysed by 3-oxoacid CoA-transferase: OXCT1 (104133933).
* Acetoacetate => Acetoacetyl-CoA. ATP + Acetoacetate + CoA <=> AMP + Diphosphate + Acetoacetyl-CoA (R01357, EC 6.2.1.16). Catalysed by acetoacetyl-CoA synthetase: AACS (104130161).
* L-Valine <=> 3-Methyl-2-oxobutanoic acid. L-Valine + 2-Oxoglutarate <=> 3-Methyl-2-oxobutanoic acid + L-Glutamate (R01214, EC 2.6.1.42). Catalysed by branched-chain amino acid aminotransferase: BCAT1.
* (R)-3-Amino-2-methylpropanoate <=> 2-Methyl-3-oxopropanoate. (R)-3-Amino-2-methylpropanoate + Pyruvate <=> 2-Methyl-3-oxopropanoate + L-Alanine (R02050, EC 2.6.1.40). Catalysed by alanine-glyoxylate transaminase / (R)-3-amino-2-methylpropionate-pyruvate transaminase: AGXT2 (104133922).
* 2-Methyl-3-oxopropanoate => Propanoyl-CoA. 2-Methyl-3-oxopropanoate + CoA + NAD+ <=> Propanoyl-CoA + CO2 + NADH + H+ (R00922, EC 1.2.1.27). Catalysed by malonate-semialdehyde dehydrogenase (acetylating) / methylmalonate-semialdehyde dehydrogenase: ALDH6A1 (104133288).
* L-Isoleucine => (S)-3-Methyl-2-oxopentanoic acid. L-Isoleucine + H2O + Oxygen <=> (S)-3-Methyl-2-oxopentanoic acid + Ammonia + Hydrogen peroxide (R02197, EC 1.4.3.2). Catalysed by L-amino-acid oxidase: IL4I1 (104133949).
* L-Isoleucine <=> (S)-3-Methyl-2-oxopentanoic acid. L-Isoleucine + 2-Oxoglutarate <=> (S)-3-Methyl-2-oxopentanoic acid + L-Glutamate (R02199, EC 2.6.1.42). Catalysed by branched-chain amino acid aminotransferase: BCAT1.
* L-3-Aminoisobutanoate <=> (S)-Methylmalonate semialdehyde. L-3-Aminoisobutanoate + 2-Oxoglutarate <=> (S)-Methylmalonate semialdehyde + L-Glutamate (R04188, EC 2.6.1.22). Catalysed by 4-aminobutyrate aminotransferase / (S)-3-amino-2-methylpropionate transaminase: ABAT (104127646).

Modules complete in this genome:
* Propanoyl-CoA metabolism, propanoyl-CoA => succinyl-CoA (M00741)
